Malonyl-CoA biosynthesis in Dyadobacter sediminis

Class: Lipid metabolism. Proteins placed by automatic annotation (unreviewed entries).

Sub-pathway: malonyl-CoA from acetyl-CoA
Step 1 of 1: biotin carboxylase (EC 6.3.4.14). Genes: accC (FEM55_22480, A0A5R9K6V8)
  N(6)-biotinyl-L-lysyl-[protein] + hydrogencarbonate + ATP = N(6)-carboxybiotinyl-L-lysyl-[protein] + ADP + phosphate + H(+) [RHEA:13501]
Step 1 of 1: acetyl-CoA carboxytransferase (EC 2.1.3.15). Genes: accD (FEM55_20295, A0A5R9K7S7), accA (FEM55_05195, A0A5R9KJY2)
  N(6)-carboxybiotinyl-L-lysyl-[protein] + acetyl-CoA = N(6)-biotinyl-L-lysyl-[protein] + malonyl-CoA [RHEA:54728]
